L-lysine biosynthesis via DAP pathway in Streptomyces niveus

Class: Amino-acid biosynthesis. Proteins placed by automatic annotation (unreviewed entries).

Sub-pathway: (S)-tetrahydrodipicolinate from L-aspartate
Step 1 of 4: aspartate kinase (EC 2.7.2.4). Genes: BBN63_14790 (A0A1U9QU19)
  L-aspartate + ATP = 4-phospho-L-aspartate + ADP [RHEA:23776]
Step 2 of 4: aspartate-semialdehyde dehydrogenase (EC 1.2.1.11). Genes: asd (BBN63_23345, A0A1U9QYE4)
  L-aspartate 4-semialdehyde + phosphate + NADP(+) = 4-phospho-L-aspartate + NADPH + H(+) [RHEA:24284]
Step 3 of 4: 4-hydroxy-tetrahydrodipicolinate synthase (EC 4.3.3.7). Genes: dapA (BBN63_08165, A0A1U9QPN3)
  L-aspartate 4-semialdehyde + pyruvate = (2S,4S)-4-hydroxy-2,3,4,5-tetrahydrodipicolinate + H2O + H(+) [RHEA:34171]
Step 4 of 4: 4-hydroxy-tetrahydrodipicolinate reductase (EC 1.17.1.8). Genes: dapB (BBN63_08195, A0A1U9QPP4)
  (S)-2,3,4,5-tetrahydrodipicolinate + NADP(+) + H2O = (2S,4S)-4-hydroxy-2,3,4,5-tetrahydrodipicolinate + NADPH + H(+) [RHEA:35331]
  (S)-2,3,4,5-tetrahydrodipicolinate + NAD(+) + H2O = (2S,4S)-4-hydroxy-2,3,4,5-tetrahydrodipicolinate + NADH + H(+) [RHEA:35323]

Sub-pathway: LL-2,6-diaminopimelate from (S)-tetrahydrodipicolinate (succinylase route)
Step 1 of 3: 2,3,4,5-tetrahydropyridine-2,6-dicarboxylate N-succinyltransferase (EC 2.3.1.117). Genes: dapD (BBN63_27025, A0A1U9QYF7)
  (S)-2,3,4,5-tetrahydrodipicolinate + succinyl-CoA + H2O = (S)-2-succinylamino-6-oxoheptanedioate + CoA [RHEA:17325]

Sub-pathway: DL-2,6-diaminopimelate from LL-2,6-diaminopimelate
Step 1 of 1: diaminopimelate epimerase (EC 5.1.1.7). Genes: dapF (BBN63_07925, A0A1U9QPT6)
  (2S,6S)-2,6-diaminopimelate = meso-2,6-diaminopimelate [RHEA:15393]

Sub-pathway: L-lysine from DL-2,6-diaminopimelate
Step 1 of 1: diaminopimelate decarboxylase (EC 4.1.1.20). Genes: lysA (BBN63_10100, A0A1U9QRW6)
  meso-2,6-diaminopimelate + H(+) = L-lysine + CO2 [RHEA:15101]
